Pathway: Nucleotide excision repair - Corynebacterium pseudokroppenstedtii
KEGG pathway cpsk03420
Organism: Corynebacterium pseudokroppenstedtii (Prokaryotes > Bacteria > Actinomycetota > Corynebacterium)
Projected from a reference pathway through KEGG orthologs, so not all of it need apply to this organism.
Only part of this genome's gene assignments is listed here.
Class: Genetic Information Processing > Replication and repair

Genes
ligA (Q0N40_06600): DNA ligase (NAD+) [K01972; EC 6.5.1.2]
polA (Q0N40_04385): DNA polymerase I [K02335; EC 2.7.7.7]
Q0N40_02710: UvrD-helicase domain-containing protein [K03657; EC 5.6.2.4]
Q0N40_07870: UvrD-helicase domain-containing protein [K03657; EC 5.6.2.4]
uvrA (Q0N40_04445): excinuclease ABC subunit A [K03701]
uvrB (Q0N40_04420): excinuclease ABC subunit B [K03702]
uvrC (Q0N40_05185): excinuclease ABC subunit C [K03703]
mfd (Q0N40_03085): transcription-repair coupling factor (superfamily II helicase) [K03723; EC 5.6.2.4]
